Organism: Candidatus Thiomargarita nelsonii. Proteins placed by automatic annotation (unreviewed entries).

Member: D-alanine--D-alanine ligase (EC 6.3.2.4). Genes: ddl (PN36_08425, A0A0A6PK82), THIOM_000251 (A0A176S792)
  2 D-alanine + ATP = D-alanyl-D-alanine + ADP + phosphate + H(+) [RHEA:11224]
Member: UDP-N-acetylmuramate dehydrogenase (EC 1.3.1.98). Genes: murB (PN36_08430, A0A0A6P9C3), murB (THIOM_000250, A0A176S7K9)
  UDP-N-acetyl-alpha-D-muramate + NADP(+) = UDP-N-acetyl-3-O-(1-carboxyvinyl)-alpha-D-glucosamine + NADPH + H(+) [RHEA:12248]
Member: UDP-N-acetylglucosamine 1-carboxyvinyltransferase (EC 2.5.1.7). Genes: murA (PN36_15725, A0A0A6RUB1)
  phosphoenolpyruvate + UDP-N-acetyl-alpha-D-glucosamine = UDP-N-acetyl-3-O-(1-carboxyvinyl)-alpha-D-glucosamine + phosphate [RHEA:18681]
Member: UDP-N-acetylmuramate--L-alanine ligase (EC 6.3.2.8). Genes: murC (PN36_08435, A0A0A6S4H8)
  UDP-N-acetyl-alpha-D-muramate + L-alanine + ATP = UDP-N-acetyl-alpha-D-muramoyl-L-alanine + ADP + phosphate + H(+) [RHEA:23372]
Member: UDP-N-acetylmuramoyl-L-alanyl-D-glutamate--2,6-diaminopimelate ligase (EC 6.3.2.13). Genes: murE (THIOM_004999, A0A176RUD2)
  UDP-N-acetyl-alpha-D-muramoyl-L-alanyl-D-glutamate + meso-2,6-diaminopimelate + ATP = UDP-N-acetyl-alpha-D-muramoyl-L-alanyl-gamma-D-glutamyl-meso-2,6-diaminopimelate + ADP + phosphate + H(+) [RHEA:23676]
Member: peptidoglycan glycosyltransferase (EC 2.4.99.28). Genes: PN36_24245 (A0A0A6P3U4), mrdB (PN36_04510, A0A0A6PJG1)
  [GlcNAc-(1->4)-Mur2Ac(oyl-L-Ala-gamma-D-Glu-L-Lys-D-Ala-D-Ala)](n)-di-trans,octa-cis-undecaprenyl diphosphate + beta-D-GlcNAc-(1->4)-Mur2Ac(oyl-L-Ala-gamma-D-Glu-L-Lys-D-Ala-D-Ala)-di-trans,octa-cis-undecaprenyl diphosphate = [GlcNAc-(1->4)-Mur2Ac(oyl-L-Ala-gamma-D-Glu-L-Lys-D-Ala-D-Ala)](n+1)-di-trans,octa-cis-undecaprenyl diphosphate + di-trans,octa-cis-undecaprenyl diphosphate + H(+) [RHEA:23708]
Member: UDP-N-acetylmuramoyl-tripeptide--D-alanyl-D-alanine ligase (EC 6.3.2.10). Genes: murF (PN36_17135, A0A0A6PJY3)
  D-alanyl-D-alanine + UDP-N-acetyl-alpha-D-muramoyl-L-alanyl-gamma-D-glutamyl-meso-2,6-diaminopimelate + ATP = UDP-N-acetyl-alpha-D-muramoyl-L-alanyl-gamma-D-glutamyl-meso-2,6-diaminopimeloyl-D-alanyl-D-alanine + ADP + phosphate + H(+) [RHEA:28374]
Member: phospho-N-acetylmuramoyl-pentapeptide-transferase (EC 2.7.8.13). Genes: mraY (PN36_17130, A0A0A6PIG9)
  UDP-N-acetyl-alpha-D-muramoyl-L-alanyl-gamma-D-glutamyl-meso-2,6-diaminopimeloyl-D-alanyl-D-alanine + di-trans,octa-cis-undecaprenyl phosphate = di-trans,octa-cis-undecaprenyl diphospho-N-acetyl-alpha-D-muramoyl-L-alanyl-D-glutamyl-meso-2,6-diaminopimeloyl-D-alanyl-D-alanine + UMP [RHEA:28386]
Member: undecaprenyldiphospho-muramoylpentapeptide beta-N-acetylglucosaminyltransferase (EC 2.4.1.227). Genes: murG (PN36_08440, A0A0A6P840), murG (THIOM_001320, A0A176S4Q2)
  di-trans,octa-cis-undecaprenyl diphospho-N-acetyl-alpha-D-muramoyl-L-alanyl-D-glutamyl-meso-2,6-diaminopimeloyl-D-alanyl-D-alanine + UDP-N-acetyl-alpha-D-glucosamine = di-trans,octa-cis-undecaprenyl diphospho-[N-acetyl-alpha-D-glucosaminyl-(1->4)]-N-acetyl-alpha-D-muramoyl-L-alanyl-D-glutamyl-meso-2,6-diaminopimeloyl-D-alanyl-D-alanine + UDP + H(+) [RHEA:31227]
Other members. Genes: PN36_28985 (A0A0A6PAI5), PN36_04495 (A0A0A6PBE6), PN36_10165 (A0A0A6PCP0), THIOM_000126 (A0A176S7S1), PN36_33975 (A0A4E0QR73), mrdA (PN36_03625, A0A4E0QSB3), mrdA (PN36_04515, A0A4E0R565)

Pathway: peptidoglycan biosynthesis (cell wall biogenesis) in Candidatus Thiomargarita nelsonii.
